MapMan bin: Cell cycle organisation > organellar DNA replication > DNA gyrase complex > subunit B
Species: Marchantia polymorpha
Database: MapMan bin assignment (PLAZA 5.0)
Identifier: 13.5.3.2
Parent bin: Cell cycle organisation > organellar DNA replication > DNA gyrase complex

Genes assigned to this bin (1):
- Mapoly0001s0398
